DTTP biosynthesis in Gelidibacter salicanalis

Class: Pyrimidine metabolism. Proteins placed by automatic annotation (unreviewed entries).

Member: thymidylate synthase (EC 2.1.1.45). Genes: thyA (ES711_12680, A0A5C7ALY6)
  dUMP + (6R)-5,10-methylene-5,6,7,8-tetrahydrofolate = 7,8-dihydrofolate + dTMP [RHEA:12104]
